Vitamin B12 metabolism in Citrobacter amalonaticus YG8
Subsystem of AGORA2 Citrobacter amalonaticus YG8, a genome-scale metabolic model of Citrobacter amalonaticus YG8, version 2.01. It holds 27 reactions and 18 genes.

reaction | equation | compartment | EC | gene rule | PMID
CBIAT: Cobinamide adenyltransferase | ATP + Cobinamide + H+ <-> Adenosyl cobinamide + triphosphate(5-) | cytosol | 2.5.1.17 | Citrobacter_amalonaticus_YG8__.RAST.CDS.3918 or Citrobacter_amalonaticus_YG8__.RAST.CDS.758 | -
ADOCBIK: Adenosyl cobinamide kinase | Adenosyl cobinamide + ATP -> Adenosyl cobinamide phosphate + ADP + H+ | cytosol | 2.7.1.156 | Citrobacter_amalonaticus_YG8__.RAST.CDS.4330 | -
ACBIPGT: Adenosyl cobinamide phosphate guanyltransferase | Adenosyl cobinamide phosphate + GTP + H+ -> Adenosine-GDP-cobinamide + Diphosphate | cytosol | 2.7.1.156 | Citrobacter_amalonaticus_YG8__.RAST.CDS.4330 | -
ADOCBLS: Adenosylcobalamin 5-phosphate synthase | Adenosine-GDP-cobinamide + N1-(alpha-D-ribosyl)-5,6-dimethylbenzimidazole -> Adenosylcobalamin + GMP + H+ | cytosol | 3.1.3.73 | Citrobacter_amalonaticus_YG8__.RAST.CDS.4329 | -
ADOCBIK2: Adenosyl cobinamide kinase (GTP) | Adenosyl cobinamide + GTP -> Adenosyl cobinamide phosphate + GDP + H+ | cytosol | 2.7.1.156 | Citrobacter_amalonaticus_YG8__.RAST.CDS.4330 | -
CBL2D: NADH cobIIalamin oxidoreductase | 2 Cob(I)alamin + H+ + NAD+ <-> 2 Cob(II)alamin + NADH | cytosol | 1.16.1.4 | Citrobacter_amalonaticus_YG8__.RAST.CDS.4365 | -
CPC8MM: precorrin-8X methylmutase | cobalt-precorrin 8 <-> Cobyrinate | cytosol | 5.4.1.2 | Citrobacter_amalonaticus_YG8__.RAST.CDS.4345 | -
CPPPGO2: Oxygen Independent coproporphyrinogen-III oxidase | 2 S-Adenosyl-L-methionine + Coproporphyrinogen III -> 2 CO2 + 2 5-Deoxyadenosine + 2 L-methionine + Protoporphyrinogen IX | cytosol | 1.3.99.22 | Citrobacter_amalonaticus_YG8__.RAST.CDS.1264 | -
PPPGO3: protoporphyrinogen oxidase (anaerobic) | 3 Fumarate + Protoporphyrinogen IX -> Protoporphyrin + 3 Succinate | cytosol | 1.3.3.4 | Citrobacter_amalonaticus_YG8__.RAST.CDS.4171 | -
CYRDAAT: cob(I)yrinic acid a,c-diamide adenosyltransferase | ATP + Cob(I)yrinate a,c diamide + H+ -> Adenosyl cobyrinate diamide + triphosphate(5-) | cytosol | 2.5.1.17 | Citrobacter_amalonaticus_YG8__.RAST.CDS.758 or Citrobacter_amalonaticus_YG8__.RAST.CDS.3918 | -
ADCYRS: adenosylcobyric acid synthase (glutamine-hydrolysing) | Adenosyl cobyrinate diamide + 4 ATP + 4 L-glutamine + 4 H2O -> adenosyl-cobyric acid + 4 ADP + 4 L-glutamate + 4 H+ + 4 phosphate | cytosol | 6.3.5.10 | Citrobacter_amalonaticus_YG8__.RAST.CDS.4331 | -
ADCPS1: adenosylcobinamide-phosphate synthase | adenosyl-cobyric acid + 1-Aminopropan-2-ol + ATP -> Adenosyl cobinamide + ADP + H+ + phosphate | cytosol | 6.3.1.10 | Citrobacter_amalonaticus_YG8__.RAST.CDS.4346 | -
ADCPS2: adenosylcobinamide-phosphate synthase | adenosyl-cobyric acid + D-1-Aminopropan-2-ol O-phosphate + ATP -> Adenosyl cobinamide phosphate + ADP + H+ + phosphate | cytosol | 6.3.1.10 | Citrobacter_amalonaticus_YG8__.RAST.CDS.4346 | -
PC17M: precorrin-3B C17-methyltransferase | S-Adenosyl-L-methionine + Precorrin 3B -> S-Adenosyl-L-homocysteine + 3 H+ + Precorrin 4 | cytosol | 2.1.1.131 | Citrobacter_amalonaticus_YG8__.RAST.CDS.4339 | -
P1CM: S adenosyl L methionine precorrin 1 C methyltransferase | S-Adenosyl-L-methionine + Precorrin 1 <-> S-Adenosyl-L-homocysteine + dihydrosirohydrochlorin | cytosol | - | Citrobacter_amalonaticus_YG8__.RAST.CDS.2043 or Citrobacter_amalonaticus_YG8__.RAST.CDS.3916 | -
UPP3MT3: S adenosyl L methionine uroporphyrinogen III C methyltransferase | S-Adenosyl-L-methionine + Uroporphyrinogen III <-> S-Adenosyl-L-homocysteine + H+ + Precorrin 1 | cytosol | - | Citrobacter_amalonaticus_YG8__.RAST.CDS.2043 or Citrobacter_amalonaticus_YG8__.RAST.CDS.3916 | -
PC20M: precorrin-2 C20-methyltransferase | S-Adenosyl-L-methionine + dihydrosirohydrochlorin -> S-Adenosyl-L-homocysteine + H+ + Precorrin 3 A | cytosol | 2.1.1.130 | Citrobacter_amalonaticus_YG8__.RAST.CDS.4336 | -
SHCHD2: sirohydrochlorin dehydrogenase (NAD) | dihydrosirohydrochlorin + NAD+ -> H+ + NADH + sirohydrochlorin | cytosol | 1.3.1.76, 2.1.1.107 | - | -
SHCHCC2: sirohydrochlorin cobaltochelatase, irreversible | Co2+ + sirohydrochlorin -> cobalt-precorrin 2 + H+ | cytosol | 4.99.1.3 | Citrobacter_amalonaticus_YG8__.RAST.CDS.4337 | -
CPC2MT: precorrin-2 C20-methyltransferase | S-Adenosyl-L-methionine + cobalt-precorrin 2 -> S-Adenosyl-L-homocysteine + cobalt-precorrin 3 + H+ | cytosol | 2.1.1.130 | Citrobacter_amalonaticus_YG8__.RAST.CDS.4336 | -
CPC3MT: precorrin-3B C17-methyltransferase | S-Adenosyl-L-methionine + cobalt-precorrin 3 -> S-Adenosyl-L-homocysteine + cobalt-precorrin 4 | cytosol | 2.1.1.131 | Citrobacter_amalonaticus_YG8__.RAST.CDS.4339 | -
CPC4MT: precorrin-4 C11-methyltransferase | S-Adenosyl-L-methionine + cobalt-precorrin 4 -> S-Adenosyl-L-homocysteine + cobalt-precorrin 5 + H+ | cytosol | 2.1.1.133 | Citrobacter_amalonaticus_YG8__.RAST.CDS.4341 | -
SHCHF: sirohydrochlorin ferrochelatase | Fe2+ + sirohydrochlorin -> 3 H+ + Siroheme | cytosol | 2.1.1.107, 1.3.1.76, 4.99.1.4 | Citrobacter_amalonaticus_YG8__.RAST.CDS.4337 or Citrobacter_amalonaticus_YG8__.RAST.CDS.2043 | -
PC11M: precorrin-4 C11-methyltransferase | S-Adenosyl-L-methionine + Precorrin 4 -> S-Adenosyl-L-homocysteine + H+ + Precorrin 5 | cytosol | 2.1.1.133 | Citrobacter_amalonaticus_YG8__.RAST.CDS.4341 | -
PC8XM: precorrin-8X methylmutase | H+ + Precorrin 8 -> Hydrogenobyrinate | cytosol | 5.4.1.2 | Citrobacter_amalonaticus_YG8__.RAST.CDS.4345 | -
RZ5PP: alpha-ribazole 5-phosphate phosphatase | N1-(5-Phospho-alpha-D-ribosyl)-5,6-dimethylbenzimidazole + H2O -> phosphate + N1-(alpha-D-ribosyl)-5,6-dimethylbenzimidazole | cytosol | 3.1.3.- | Citrobacter_amalonaticus_YG8__.RAST.CDS.3841 | -
THRPD: threonine-phosphate decarboxylase | H+ + L-Threonine O-3-phosphate -> D-1-Aminopropan-2-ol O-phosphate + CO2 | cytosol | 4.1.1.81 | Citrobacter_amalonaticus_YG8__.RAST.CDS.3842 | -